ethanol degradation II

Organism: Catharanthus roseus
Source: CroseusCyc enzyme list, placed on PMN pathways by enzyme name (computationally predicted pathway/genome database)

Identifier: PWY66-21
Pathway class: Ethanol Degradation
Evidence in the reference record: computational

Summary (from the reference record of this pathway):
Trees, unlike herbaceous and lower plants, seem to have constitutively high levels of alcohol dehydrogenase activity in their leaves. Ethanol, the substrate for this enzyme, has been detected in the xylem sap of poplar [PMID 16666209], and ethanol levels in the transpiration stream may rise after fermentation occurs in flooded roots. Trees may use alcohol dehydrogenase-dependent oxidative ethanol degradation to recover the carbon and energy that are invested in ethanol production [PMID 12231807]. There is good evidence for the existence of this pathway in poplar. First of all, when radiolabeled ethanol is applied to exised leaves, labeled acetate is produced [PMID 12231807]. This could be achieved using alcohol dehydrogenase (depicted in this pathway) or catalase as shown in ethanol degradation IV. Alcohol dehydrogenase activity can be detected in poplar leaves, stems, and roots [PMID 16665586, 16666209], indicating that this version of the pathway is likely to exist. In humans, this ethanol degradation pathway begins with conversion of ethanol to acetaldehyde by cytosolic alcohol dehydrogenase. The resulting acetaldehyde passes into the mitochondrial compartment where it is converted to acetate (by mitochondrial aldehyde dehydrogenase).. Plants have both cytosolic and mitochondrial aldehyde dehydrogenases [PMID 16656475] and it is not clear what subcellular movements of intermediate compounds occur in poplar. Experimental support for the last step in this pathway has also been obtained. Labeled TCA cycle intermediates can be identified during ethanol feeding experiments, which is consistent with the labeled acetate being converted to acetyl-CoA and then fed into primary metabolism [PMID 12231807]. Four distinct human ethanol degradation pathways have been described - three oxidative pathways and one nonoxidative pathway (see MetaCyc). The exact set of ethanol degradation mechanisms present in poplar trees have not yet been determined.

Reaction steps:
1. ethanol + NAD+ <=> acetaldehyde + NADH + H+ (EC 1.1.1.1; ALCOHOL-DEHYDROG-RXN)
   enzyme: alcohol dehydrogenase, encoded by CRO_126792, CRO_123050, CRO_122518, CRO_122519, CRO_122520, CRO_122521, CRO_117130, CRO_117429, CRO_117442, CRO_134138, CRO_131301, CRO_128015, CRO_128017, CRO_118722, CRO_114731, CRO_106950
2. acetaldehyde + H2O + NAD+ => acetate + NADH + 2 H+ (EC 1.2.1.3; RXN66-3)
   no enzyme is linked to this step in the database
3. coenzyme A + acetate + ATP <=> acetyl-CoA + diphosphate + AMP (EC 6.2.1.1; ACETATE--COA-LIGASE-RXN)
   enzyme: acetyl-CoA synthetase (AMP-forming), encoded by CRO_103007, CRO_134192, CRO_134328, CRO_140774

Genes (20): CRO_126792, CRO_123050, CRO_122518, CRO_122519, CRO_122520, CRO_122521, CRO_117130, CRO_117429, CRO_117442, CRO_134138, CRO_131301, CRO_128015, CRO_128017, CRO_118722, CRO_114731, CRO_106950, CRO_103007, CRO_134192, CRO_134328, CRO_140774
